Biotin metabolism - Mycobacterium malmoense
KEGG pathway mmam00780
Organism: Mycobacterium malmoense (Prokaryotes > Bacteria > Actinomycetota > Mycobacterium)
The steps and any description are KEGG's general ones. This genome's genes are matched to them by orthology.
Class: Metabolism > Metabolism of cofactors and vitamins

Biotin (vitamin H or vitamin B7) is the essential cofactor of biotin-dependent carboxylases, such as pyruvate carboxylase and acetyl-CoA carboxylase. Mammals cannot synthesize biotin, while in bacteria, fungi, and plants it is synthesized from pimelate thioester through different pathways. In E. coli and many organisms, pimelate thioester is derived from malonyl-ACP. The pathway starts with the methylation to malonyl-ACP methyl ester, followed by the fatty acid chain elongation cycle to form pimeloyl-ACP methyl ester, which is then demethylated to form pimeloyl-ACP. Pimeloyl-ACP is converted to biotin through the final four steps in the biotin bicyclic ring assembly, which are conserved among biotin-producing organisms. In B. subtilis, biotin is derived from pimeloyl-ACP formed by oxidative cleavage of long-chain acyl-ACPs. Some bacteria synthesize biotin from pimeloyl-CoA derived from pimelate. Biotin is covalently attached to biotin-dependent carboxylase by biotin protein ligase, also known as holocarboxylase synthase in mammals, to form an active holocarboxylase. After degradation of the biotinylated carboxylase into biocytin, it is further degraded by biotinidase to release free biotin, which is recycled in holocarboxylase synthesis. Biotin is catabolized by beta-oxidation of the valeric acid side chain or oxidation of sulfur in the heterocyclic ring.

## Biotin biosynthesis, pimeloyl-ACP/CoA => biotin (module M00123, complete in this genome)
(1) Pimeloyl-[acyl-carrier protein] => 8-Amino-7-oxononanoate. Pimeloyl-[acyl-carrier protein] + L-Alanine <=> 8-Amino-7-oxononanoate + Acyl-carrier protein + CO2 (R10124, EC 2.3.1.47). Catalysed by 8-amino-7-oxononanoate synthase: K3U93_10955.
(2) New starting compound: Pimeloyl-CoA => 8-Amino-7-oxononanoate. Pimeloyl-CoA + L-Alanine <=> 8-Amino-7-oxononanoate + CoA + CO2 (R03210, EC 2.3.1.47). Catalysed by 8-amino-7-oxononanoate synthase: K3U93_10955.
(3) 8-Amino-7-oxononanoate => 7,8-Diaminononanoate. S-Adenosyl-L-methionine + 8-Amino-7-oxononanoate <=> S-Adenosyl-4-methylthio-2-oxobutanoate + 7,8-Diaminononanoate (R03231, EC 2.6.1.62). Catalysed by adenosylmethionine---8-amino-7-oxononanoate aminotransferase: K3U93_10950.
(4) 7,8-Diaminononanoate => Dethiobiotin. ATP + 7,8-Diaminononanoate + CO2 <=> ADP + Orthophosphate + Dethiobiotin (R03182, EC 6.3.3.3). Catalysed by dethiobiotin synthetase: bioD (K3U93_10960).
(5) Dethiobiotin => Biotin. Dethiobiotin + Sulfur donor + 2 S-Adenosyl-L-methionine + 2 e- + 2 H+ <=> Biotin + 2 L-Methionine + 2 5'-Deoxyadenosine (R01078, EC 2.8.1.6). Catalysed by biotin synthase: bioB (K3U93_21405), K3U93_07750, bioB (K3U93_10970).

## Further reactions
* 3-Ketoglutaryl-[acp] methyl ester => 3-Hydroxyglutaryl-[acp] methyl ester. 3-Ketoglutaryl-[acp] methyl ester + NADPH + H+ <=> 3-Hydroxyglutaryl-[acp] methyl ester + NADP+ (R10116, EC 1.1.1.100). Catalysed by 3-oxoacyl-[acyl-carrier protein] reductase: K3U93_16495, fabG (K3U93_17275), K3U93_22630, K3U93_02225, K3U93_03490, K3U93_09245, K3U93_00865, K3U93_16855, K3U93_17245, K3U93_23705.
* 3-Ketopimeloyl-[acp] methyl ester => 3-Hydroxypimeloyl-[acp] methyl ester. 3-Ketopimeloyl-[acp] methyl ester + NADPH + H+ <=> 3-Hydroxypimeloyl-[acp] methyl ester + NADP+ (R10120, EC 1.1.1.100). Catalysed by 3-oxoacyl-[acyl-carrier protein] reductase: K3U93_16495, fabG, K3U93_22630, K3U93_02225, K3U93_03490, K3U93_09245, K3U93_00865, K3U93_16855, K3U93_17245, K3U93_23705.
* 8-Amino-7-(carboxyamino)nonanoate => Dethiobiotin. 8-Amino-7-(carboxyamino)nonanoate + ATP <=> Dethiobiotin + ADP + Orthophosphate (R12934, EC 6.3.3.3). Catalysed by dethiobiotin synthetase: bioD.
* Biotin => Biotinyl-5'-AMP. ATP + Biotin <=> Diphosphate + Biotinyl-5'-AMP (R01074, EC 6.3.4.15). Catalysed by BirA family transcriptional regulator, biotin operon repressor / biotin---[acetyl-CoA-carboxylase] ligase: K3U93_05495.
* Biotinyl-5'-AMP => Holo-[carboxylase]. Biotinyl-5'-AMP + Apo-[carboxylase] <=> AMP + Holo-[carboxylase] (R05145, EC 6.3.4.15). Catalysed by BirA family transcriptional regulator, biotin operon repressor / biotin---[acetyl-CoA-carboxylase] ligase: K3U93_05495.

## Modules complete in this genome
* Biotin biosynthesis, pimeloyl-ACP/CoA => biotin (M00123)
